# Protein homeostasis > ubiquitin-proteasome system > 26S proteasome > 19S regulatory particle > ATPase components

Organism: Tarenaya hassleriana
Source: MapMan bin assignment (PLAZA 5.0)

Protein homeostasis > ubiquitin-proteasome system > 26S proteasome > 19S regulatory particle > ATPase components > regulatory component RPT1 (3):
- THA.LOC104803432
- THA.LOC104810402
- THA.LOC104815593

Protein homeostasis > ubiquitin-proteasome system > 26S proteasome > 19S regulatory particle > ATPase components > regulatory component RPT2 (3):
- THA.LOC104820054
- THA.LOC104814549
- THA.LOC104804026

Protein homeostasis > ubiquitin-proteasome system > 26S proteasome > 19S regulatory particle > ATPase components > regulatory component RPT3 (2):
THA.LOC104823340, THA.LOC104814926

Protein homeostasis > ubiquitin-proteasome system > 26S proteasome > 19S regulatory particle > ATPase components > regulatory component RPT4 (3):
- THA.LOC104812563
- THA.LOC104814153
- THA.LOC104822836

Protein homeostasis > ubiquitin-proteasome system > 26S proteasome > 19S regulatory particle > ATPase components > regulatory component RPT5 (2):
THA.LOC104820789, THA.LOC104823725

Protein homeostasis > ubiquitin-proteasome system > 26S proteasome > 19S regulatory particle > ATPase components > regulatory component RPT6 (3):
THA.LOC104811046, THA.LOC104799655, THA.LOC104815106

Identifier: 19.2.5.2.1
Parent bin: Protein homeostasis > ubiquitin-proteasome system > 26S proteasome > 19S regulatory particle
Child terms with annotated genes: Protein homeostasis > ubiquitin-proteasome system > 26S proteasome > 19S regulatory particle > ATPase components > regulatory component RPT1 (3); Protein homeostasis > ubiquitin-proteasome system > 26S proteasome > 19S regulatory particle > ATPase components > regulatory component RPT2 (3); Protein homeostasis > ubiquitin-proteasome system > 26S proteasome > 19S regulatory particle > ATPase components > regulatory component RPT3 (2); Protein homeostasis > ubiquitin-proteasome system > 26S proteasome > 19S regulatory particle > ATPase components > regulatory component RPT4 (3); Protein homeostasis > ubiquitin-proteasome system > 26S proteasome > 19S regulatory particle > ATPase components > regulatory component RPT5 (2); Protein homeostasis > ubiquitin-proteasome system > 26S proteasome > 19S regulatory particle > ATPase components > regulatory component RPT6 (3)
